Protein modification > targeting peptide maturation > plastid > plastidial inner envelope protease (AraSP)
Selaginella moellendorffii, MapMan bin assignment (PLAZA 5.0)

Identifier: 18.11.3.2
Parent bin: Protein modification > targeting peptide maturation > plastid

Genes assigned to this bin (2):
- SMO163G0076
- SMO351G0125
